Nicotinate and nicotinamide metabolism - Chaetura pelagica (chimney swift)
KEGG pathway cpea00760
Organism: Chaetura pelagica (chimney swift) (Eukaryotes > Animals > Birds > other Neoaves)
Genes are placed on KEGG's reference pathway by orthology. The organism may not use every step.
Class: Metabolism > Metabolism of cofactors and vitamins

## Reactions
  Nicotinate D-ribonucleotide <=> Deamino-NAD+. ATP + Nicotinate D-ribonucleotide <=> Diphosphate + Deamino-NAD+ (R03005, EC 2.7.7.1, 2.7.7.18). Catalysed by nicotinamide mononucleotide adenylyltransferase: NMNAT2 (104386141), NMNAT3 (104395390), NMNAT1 (104395453).
  Deamino-NAD+ => NAD+. ATP + Deamino-NAD+ + L-Glutamine + H2O <=> AMP + Diphosphate + NAD+ + L-Glutamate (R00257, EC 6.3.5.1). Catalysed by NAD+ synthase (glutamine-hydrolysing): NADSYN1 (104397464).
  Nicotinate D-ribonucleotide => Nicotinate D-ribonucleoside. Nicotinate D-ribonucleotide + H2O <=> Nicotinate D-ribonucleoside + Orthophosphate (R03346, EC 3.1.3.5). Catalysed by 5'-nucleotidase: NT5C2 (104390885), NT5C1A (104391357), 104391975, 104392954, NT5C (104393255), NT5M (104394055), 104394313; 5'-nucleotidase: NT5E (104391290).
  Nicotinate D-ribonucleoside <=> Nicotinate. Nicotinate D-ribonucleoside + Orthophosphate <=> Nicotinate + alpha-D-Ribose 1-phosphate + H+ (R02295, EC 2.4.2.1). Catalysed by purine-nucleoside phosphorylase: PNP (104389052).
  Nicotinate D-ribonucleoside => Nicotinate D-ribonucleotide. Nicotinate D-ribonucleotide + ADP <=> Nicotinate D-ribonucleoside + ATP (R03347, EC 2.7.1.173). Catalysed by nicotinamide/nicotinate riboside kinase: 104386024, NMRK1 (104390619), NMRK2 (104395832).
  Deamino-NAD+ => Nicotinate D-ribonucleotide. Deamino-NAD+ + H2O <=> AMP + Nicotinate D-ribonucleotide (R03004, EC 3.6.1.22, 3.6.1.9). Catalysed by ectonucleotide pyrophosphatase/phosphodiesterase family member 1/3: ENPP3 (104390122), ENPP1 (104390123); NAD+ diphosphatase: NUDT13 (104387619).
  NAD+ => Nicotinamide. NAD+ + H2O <=> Nicotinamide + ADP-ribose (R00102, EC 3.2.2.6). Catalysed by ADP-ribosyl cyclase 1: CD38 (104393586); ADP-ribosyl cyclase 2: BST1 (104393587); NAD(+) hydrolase SARM1: SARM1 (104386506).
  NAD+ => Nicotinamide D-ribonucleotide. NAD+ + H2O <=> AMP + Nicotinamide D-ribonucleotide (R00103, EC 3.6.1.22, 3.6.1.9). Catalysed by ectonucleotide pyrophosphatase/phosphodiesterase family member 1/3: ENPP3, ENPP1; NAD+ diphosphatase: NUDT13.
  Nicotinamide D-ribonucleotide <=> NAD+. ATP + Nicotinamide D-ribonucleotide <=> Diphosphate + NAD+ (R00137, EC 2.7.7.1, 2.7.7.18). Catalysed by nicotinamide mononucleotide adenylyltransferase: NMNAT2, NMNAT3, NMNAT1.
  NAD+ => NADP+. ATP + NAD+ <=> ADP + NADP+ (R00104, EC 2.7.1.23). Catalysed by NAD+ kinase: NADK (104395486), NADK2 (104398598).
  NADP+ => Nicotinamide. NADP+ + Nicotinate <=> Nicotinamide + Nicotinic acid adenine dinucleotide phosphate (R00119, EC 2.4.99.20). Catalysed by ADP-ribosyl cyclase 1: CD38; ADP-ribosyl cyclase 2: BST1.
  NAD+ => Nicotinamide. NAD+ + Histone N6-acetyl-L-lysine + H2O <=> Nicotinamide + Histone-L-lysine + O-Acetyl-ADP-ribose + H+ (R10633, EC 2.3.1.286). Catalysed by NAD-dependent protein deacetylase sirtuin 1: SIRT1 (104386297); NAD-dependent protein deacetylase sirtuin 3: SIRT3 (104392097); NAD-dependent protein deacetylase/lipoamidase sirtuin 4: SIRT4 (104395185); NAD-dependent protein deacetylase sirtuin 5: SIRT5 (104391623); NAD-dependent protein deacetylase sirtuin 6: SIRT6 (104394862); NAD-dependent protein deacetylase sirtuin 7: SIRT7 (104398567).
  NAD+ => Nicotinamide. NAD+ + Protein N6-acetyl-L-lysine + H2O <=> Nicotinamide + Protein lysine + O-Acetyl-ADP-ribose + H+ (R10634, EC 2.3.1.286). Catalysed by NAD-dependent protein deacetylase sirtuin 1: SIRT1; NAD-dependent protein deacetylase sirtuin 3: SIRT3; NAD-dependent protein deacetylase/lipoamidase sirtuin 4: SIRT4; NAD-dependent protein deacetylase sirtuin 5: SIRT5; NAD-dependent protein deacetylase sirtuin 6: SIRT6; NAD-dependent protein deacetylase sirtuin 7: SIRT7.
  NAD+ <=> NADP+. NADPH + NAD+ + H+ <=> NADP+ + NADH + H+ (R13176, EC 7.1.1.1). Catalysed by proton-translocating NAD(P)+ transhydrogenase: NNT (104391814).
  Nicotinamide D-ribonucleotide <=> Nicotinamide. Nicotinamide D-ribonucleotide + Diphosphate <=> Nicotinamide + 5-Phospho-alpha-D-ribose 1-diphosphate (R01271, EC 2.4.2.12). Catalysed by nicotinamide phosphoribosyltransferase: NAMPT (104394280).
  Nicotinamide D-ribonucleotide => Nicotinamide-beta-riboside. Nicotinamide D-ribonucleotide + H2O <=> Nicotinamide-beta-riboside + Orthophosphate (R02323, EC 3.1.3.5). Catalysed by 5'-nucleotidase: NT5C2, NT5C1A, 104391975, 104392954, NT5C, NT5M, 104394313; 5'-nucleotidase: NT5E.
  Nicotinamide-beta-riboside <=> Nicotinamide. Nicotinamide-beta-riboside + Orthophosphate <=> Nicotinamide + alpha-D-Ribose 1-phosphate (R02294, EC 2.4.2.1). Catalysed by purine-nucleoside phosphorylase: PNP.
  Nicotinamide-beta-riboside => Nicotinamide D-ribonucleotide. ATP + Nicotinamide-beta-riboside <=> ADP + Nicotinamide D-ribonucleotide (R02324, EC 2.7.1.22). Catalysed by nicotinamide/nicotinate riboside kinase: 104386024, NMRK1, NMRK2.

## Compounds on the reference map, across all species
NAD+; NADP+; Pyruvate; Succinate; L-Aspartate; Glycerone phosphate; Fumarate; Nicotinamide; Propanoate; Succinate semialdehyde; Nicotinate; 4-Aminobutanoate; Nicotinamide D-ribonucleotide; Nicotine; Deamino-NAD+; 2,3-Dimethylmaleate; 6-Hydroxynicotinate; (S)-6-Hydroxynicotine; 2,5-Dihydroxypyridine; Nicotinate D-ribonucleotide; 6-Hydroxypseudooxynicotine; Maleic acid; Maleamate; Methylitaconate; 1-Methylnicotinamide; 2-Methyleneglutarate; (R)-6-Hydroxynicotine; 2,6-Dihydroxypyridine; Nicotinamide-beta-riboside; 2,3,6-Trihydroxypyridine; (2R,3S)-2,3-Dimethylmalate; Quinolinate; 6-Oxo-1,4,5,6-tetrahydronicotinate; Nicotinurate; Iminoaspartate; Nicotinate D-ribonucleoside; N1-Methyl-2-pyridone-5-carboxamide; N1-Methyl-4-pyridone-5-carboxamide; 1-Methylpyrrolinium; 2,6-Dihydroxynicotinate; 2,6-Dihydroxypseudooxynicotine; 4-Methylaminobutyrate; 2,6-Dihydroxy-N-methylmyosmine; Blue pigment; 2-Formylglutarate; (R)-Nicotine; (S)-2-(Hydroxymethyl)glutarate; N-Formylmaleamic acid; 4-Oxo-1-(3-pyridyl)-1-butanone; 3-Succinoylpyridine; 6-Hydroxy-3-succinoylpyridine; Pseudooxynicotine; 3,3'-Bipyridine-2,2',5,5',6,6'-hexol; 5-(N-Methyl-4,5-dihydro-1H-pyrrol-2-yl)pyridin-2-ol; N-Methylmyosmine

## Related pathways
  Citrate cycle (TCA cycle); Alanine, aspartate and glutamate metabolism; Tryptophan metabolism; Pyruvate metabolism
